Rodentibacter heylii G1
=======================

Carbohydrate-active enzymes of this genome, by CAZy family (locus or protein name [GenBank protein]).
Taxonomy ID: 1906744
Lineage: cellular organisms; Bacteria; Pseudomonadati; Pseudomonadota; Gammaproteobacteria; Pasteurellales; Pasteurellaceae; Rodentibacter
Glycoside Hydrolases (GH) in 19 proteins; GlycosylTransferases (GT) in 30 proteins; Carbohydrate Esterases (CE) in 2 proteins; Carbohydrate-Binding Modules (CBM) in 5 proteins

GH2
  FEE42_12365 [QIA78060.1]
GH3
  FEE42_04050 (NagZ) [QIA76583.1]
GH13
  FEE42_11450 (TreC) [QIA77901.1]
GH19
  FEE42_01830 [QIA76180.1]
GH23
  FEE42_04825 [QIA76726.1]
  FEE42_06235 (MltF) [QIA76977.1]
  FEE42_10495 (MltC) [QIA77733.1]
GH24
  FEE42_01725 [QIA76161.1]
  FEE42_04455 [QIA76660.1]
GH31
  FEE42_11795 [QIA77965.1]
GH32
  FEE42_00585 [QIA75968.1]
GH36
  FEE42_02840 [QIA76366.1]
GH77
  FEE42_02730 (MalQ) [QIA76345.1]
GH102
  FEE42_03385 (MltA) [QIA76469.1]
GH103
  FEE42_00835 [QIA76006.1]
GHnc
  FEE42_05210 [QIA78154.1]
  FEE42_08120 (MltG) [QIA77316.1]
GT2
  FEE42_07785 [QIA77264.1]
  FEE42_07260 [QIA77173.1]
  FEE42_00825 [QIA76005.1]
  FEE42_09800 [QIA77612.1]
  FEE42_08840 [QIA77439.1]
  FEE42_00830 [QIA78116.1]
  FEE42_11920 [QIA77988.1]
GT5
  FEE42_05460 (GlgA) [QIA76833.1]
GT8
  FEE42_10470 [QIA77729.1]
GT9
  FEE42_09385 [QIA77539.1]
  FEE42_09710 [QIA77595.1]
  FEE42_07440 (RfaC) [QIA77207.1]
  FEE42_07445 (WaaF) [QIA77208.1]
GT19
  FEE42_06310 [QIA76992.1]
GT25
  FEE42_00815 [QIA76003.1]
  FEE42_10475 [QIA77730.1]
  FEE42_10465 [QIA77728.1]
GT26
  FEE42_11190 [QIA77856.1]
GT28
  FEE42_11735 (MurG) [QIA77954.1]
GT30
  FEE42_08845 [QIA77440.1]
GT35
  FEE42_05455 [QIA76832.1]
  FEE42_02735 [QIA78136.1]
GT41
  FEE42_06945 [QIA77111.1]
GT51
  FEE42_07415 [QIA77203.1]
  FEE42_12230 (MrcB) [QIA78042.1]
  FEE42_04835 (MtgA) [QIA78148.1]
GT119
  FEE42_11730 (FtsW) [QIA77953.1]
  FEE42_10945 (RodA) [QIA77811.1]
GT121
  FEE42_09380 [QIA77538.1]
GT129
  FEE42_00820 [QIA76004.1]
CE9
  FEE42_05535 (NagA) [QIA76846.1]
CE11
  FEE42_11765 (LpxC) [QIA78203.1]
CBM48+GH13
  FEE42_05470 (GlgX) [QIA76835.1]
  FEE42_05475 (GlgB) [QIA76836.1]
CBM50
  FEE42_07695 (NlpD) [QIA77246.1]
  FEE42_06580 (LysM) [QIA77040.1]
CBM50+CBM50+CBM50
  FEE42_12315 [QIA78052.1]